Organism: Aspergillus sergii. Proteins placed by automatic annotation (unreviewed entries).

Sub-pathway: AMP from IMP
Step 1 of 2: adenylosuccinate synthase (EC 6.3.4.4). Genes: BDV39DRAFT_180777 (A0A5N6WU83)
  IMP + L-aspartate + GTP = N(6)-(1,2-dicarboxyethyl)-AMP + GDP + phosphate + 2 H(+) [RHEA:15753]
Step 2 of 2: adenylosuccinate lyase (EC 4.3.2.2). Genes: BDV39DRAFT_174510 (A0A5N6X5J3)
  (2S)-2-[5-amino-1-(5-phospho-beta-D-ribosyl)imidazole-4-carboxamido]succinate = 5-amino-1-(5-phospho-beta-D-ribosyl)imidazole-4-carboxamide + fumarate [RHEA:23920]
  N(6)-(1,2-dicarboxyethyl)-AMP = fumarate + AMP [RHEA:16853]

Pathway: AMP biosynthesis via de novo pathway (purine metabolism) in Aspergillus sergii.
